Organism: Triticum turgidum
Source: MapMan bin assignment (PLAZA 5.0)

3'-hydroxylase (4):
TRITD1Av1G230000, TRITD7Av1G223010, TRITD7Bv1G170910, TRITD2Bv1G262360

Flavanone 3-hydroxylase (3):
TRITD2Bv1G262370 TRITD2Av1G269090 TRITD2Bv1G232550

MapMan bin: Secondary metabolism > phenolics > flavonoid biosynthesis > dihydroflavonols
Identifier: 9.2.2.5
Parent bin: Secondary metabolism > phenolics > flavonoid biosynthesis
Child terms with annotated genes: Secondary metabolism > phenolics > flavonoid biosynthesis > dihydroflavonols > flavonoid 3'-hydroxylase (4); Secondary metabolism > phenolics > flavonoid biosynthesis > dihydroflavonols > flavanone 3-hydroxylase (3)
